AGORA2 Blautia hydrogenotrophica ERR1022315: Glycerophospholipid metabolism
Organism: Blautia hydrogenotrophica ERR1022315
132 reactions and 17 genes.

- 14-methyl-hexa-decanoyl-ACP + CoA ⇌ acyl carrier protein + fa12coa,Anteiso-C17:0 CoA Anteisoheptadecanoyl-CoA in the cytosol. 14-methyl-hexa-decanoyl-ACP[acyl-carrier-protein] transferase (EC 2.3.1.180), encoded by ERR1022315.contigs.RAST.CDS.664.
- 2-methylbutanoyl-CoA(4-) + acyl carrier protein ⇌ 2-methylbutanoyl-ACP,2-methylbutyryl-ACP + CoA in the cytosol. 2-methylbutanoyl-CoA[acyl-carrier-protein] transferase (EC 2.3.1.180), encoded by ERR1022315.contigs.RAST.CDS.664.
- 12-methyl-tetra-decanoyl-ACP + CoA ⇌ acyl carrier protein + fa4coa,Anteiso-C15:0 CoA Anteisopentadecanoyl-CoA in the cytosol. 12-methyl-tetra-decanoyl-ACP[acyl-carrier-protein] transferase (EC 2.3.1.180), encoded by ERR1022315.contigs.RAST.CDS.664.
- acyl carrier protein + isobutyryl-CoA(4-) ⇌ 2-methylpropionyl-ACP,isobutyryl-ACP + CoA in the cytosol. 2-methylpropionyl-CoA[acyl-carrier-protein] transferase (EC 2.3.1.180), encoded by ERR1022315.contigs.RAST.CDS.664.
- 14-methyl-pentadecanoyl-ACP + CoA ⇌ acyl carrier protein + fa6coa,Iso-C16:0 CoA Isohexadecanoyl-CoA in the cytosol. 14-methyl-pentadecanoyl-ACP[acyl-carrier-protein] transferase (EC 2.3.1.180), encoded by ERR1022315.contigs.RAST.CDS.664.
- 15-methyl-hexa-decanoyl-ACP + CoA ⇌ acyl carrier protein + fa11coa, Iso-C17:0 CoA Isoheptadecanoyl-CoA in the cytosol. 15-methyl-hexa-decanoyl-ACP[acyl-carrier-protein] transferase (EC 2.3.1.180), encoded by ERR1022315.contigs.RAST.CDS.664.
- 13-methyl-tetra-decanoyl-ACP + CoA ⇌ acyl carrier protein + fa3coa,Iso-C15:0 CoA Isopentadecanoyl-CoA in the cytosol. 13-methyl-tetra-decanoyl-ACP[acyl-carrier-protein] transferase (EC 2.3.1.180), encoded by ERR1022315.contigs.RAST.CDS.664.
- 12-methyl-tridecanoyl-ACP + CoA ⇌ acyl carrier protein + fa1coa,Iso-C14:0 CoA Isotetradecanoyl-CoA in the cytosol. 12-methyl-tridecanoyl-ACP[acyl-carrier-protein] transferase (EC 2.3.1.180), encoded by ERR1022315.contigs.RAST.CDS.664.
- acyl carrier protein + Isovaleryl-CoA ⇌ 3-methylbutanoyl-ACP,isovaleryl-ACP + CoA in the cytosol. 3-methylbutanoyl-CoA[acyl-carrier-protein] transferase (EC 2.3.1.180), encoded by ERR1022315.contigs.RAST.CDS.664.
- CoA + Palmitoyl-ACP (n-C16:0ACP) ⇌ acyl carrier protein + Palmitoyl-CoA (n-C16:0CoA) in the cytosol. hexadecanoyl-ACP[acyl-carrier-protein] transferase (EC 2.3.1.180), encoded by ERR1022315.contigs.RAST.CDS.664.
- CoA + Octadecanoyl-ACP (n-C18:0ACP) ⇌ acyl carrier protein + Stearoyl-CoA (n-C18:0CoA) in the cytosol. stearyl-ACP[acyl-carrier-protein] transferase (EC 2.3.1.180), encoded by ERR1022315.contigs.RAST.CDS.664.
- CoA + Myristoyl-ACP (n-C14:0ACP) ⇌ acyl carrier protein + Tetradecanoyl-CoA (n-C14:0CoA) in the cytosol. tetradecanoyl-ACP[acyl-carrier-protein] transferase (EC 2.3.1.180), encoded by ERR1022315.contigs.RAST.CDS.664.
- 1-tetradecanoyl-sn-glycerol 3-phosphate + Tetradecanoyl-CoA (n-C14:0CoA) → CoA + 1,2-ditetradecanoyl-sn-glycerol 3-phosphate in the cytosol. myristoyl-1-acylglycerol-3-phosphate O-acyltransferase (EC 2.3.1.51), encoded by ERR1022315.contigs.RAST.CDS.2233 or ERR1022315.contigs.RAST.CDS.2330.
- CTP + H+ + 1,2-ditetradecanoyl-sn-glycerol 3-phosphate → CDP-1,2-ditetradecanoylglycerol + Diphosphate in the cytosol. CDP-diacylglycerol synthetase (n-C14:0) (EC 2.7.7.41), encoded by ERR1022315.contigs.RAST.CDS.1195.
- CDP-1,2-ditetradecanoylglycerol + Glycerol 3-phosphate → CMP + H+ + Phosphatidylglycerophosphate (ditetradecanoyl, n-C14:0) in the cytosol. Phosphatidylglycerol synthase (n-C14:0) (EC 2.7.8.5), encoded by ERR1022315.contigs.RAST.CDS.690.
- 1-octadecanoyl-sn-glycerol 3-phosphate + Stearoyl-CoA (n-C18:0CoA) → CoA + 1,2-dioctadecanoyl-sn-glycerol 3-phosphate in the cytosol. stearoyl-1-acylglycerol-3-phosphate O-acyltransferase (EC 2.3.1.51), encoded by ERR1022315.contigs.RAST.CDS.2233 or ERR1022315.contigs.RAST.CDS.2330.
- CTP + H+ + 1,2-dioctadecanoyl-sn-glycerol 3-phosphate → CDP-1,2-dioctadecanoylglycerol + Diphosphate in the cytosol. CDP-diacylglycerol synthetase (n-C18:0) (EC 2.7.7.41), encoded by ERR1022315.contigs.RAST.CDS.1195.
- CDP-1,2-dioctadecanoylglycerol + Glycerol 3-phosphate → CMP + H+ + Phosphatidylglycerophosphate (dioctadecanoyl, n-C18:0) in the cytosol. Phosphatidylglycerol synthase (n-C18:0) (EC 2.7.8.5), encoded by ERR1022315.contigs.RAST.CDS.690.
- H2O + Phosphatidylglycerophosphate (dioctadecanoyl, n-C18:0) → Phosphatidylglycerol (dioctadecanoyl, n-C18:0) + phosphate in the cytosol. phosphatidylglycerol phosphate phosphatase (n-C18:0) (EC 3.1.3.27), no gene assigned.
- 2 Phosphatidylglycerol (dioctadecanoyl, n-C18:0) ⇌ cardiolipin (tetraoctadecanoyl, n-C18:0) + Glycerol in the cytosol. stearoyl-cardiolipin synthase (EC 2.7.8.-), encoded by ERR1022315.contigs.RAST.CDS.2460.
- 2 Phosphatidylglycerol (ditetradecanoyl, n-C14:0) ⇌ cardiolipin (tetratetradecanoyl, n-C14:0) + Glycerol in the cytosol. myristoyl-cardiolipin synthase (EC 2.7.8.-), encoded by ERR1022315.contigs.RAST.CDS.2460.
- 2 Phosphatidylglycerol (dihexadecanoyl, n-C16:0) ⇌ cardiolipin (tetrahexadecanoyl, n-C16:0) + Glycerol in the cytosol. palmitoyl-cardiolipin synthase (EC 2.7.8.-), encoded by ERR1022315.contigs.RAST.CDS.2460.
- 2 Phosphatidylglycerol (12-methyl-tetradecanoyl, anteiso-C15) ⇌ cardiolipin (12-methyl-tetradecanoyl, anteiso-C15) + Glycerol in the cytosol. anteisopentadecanoyl-cardiolipin synthase (EC 2.7.8.-), encoded by ERR1022315.contigs.RAST.CDS.2460.
- 2 Phosphatidylglycerol (14-methyl-hexadecanoyl, anteiso-C17) ⇌ cardiolipin (14-methyl-hexadecanoyl, anteiso-C17) + Glycerol in the cytosol. anteisoheptadecanoyl-cardiolipin synthase (EC 2.7.8.-), encoded by ERR1022315.contigs.RAST.CDS.2460.
- 2 Phosphatidylglycerol (12-methyltridecanoyl, iso-C14) ⇌ cardiolipin (12-methyl-tridecanoyl, iso-C14) + Glycerol in the cytosol. isotetradecanoyl-cardiolipin synthase (EC 2.7.8.-), encoded by ERR1022315.contigs.RAST.CDS.2460.
- 2 Phosphatidylglycerol (13-methyltetradecanoyl, iso-C15) ⇌ cardiolipin (13-methyl-tetradecanoyl, iso-C15) + Glycerol in the cytosol. isopentadecanoyl-cardiolipin synthase (EC 2.7.8.-), encoded by ERR1022315.contigs.RAST.CDS.2460.
- 2 Phosphatidylglycerol (14-methylpentadecanoyl, iso-C16) ⇌ cardiolipin (14-methyl-pentadecanoyl, iso-C16) + Glycerol in the cytosol. isohexadecanoyl-cardiolipin synthase (EC 2.7.8.-), encoded by ERR1022315.contigs.RAST.CDS.2460.
- 2 Phosphatidylglycerol (15-methyl-hexadecanoyl, iso-C17) ⇌ cardiolipin (15-methyl-hexadecanoyl, iso-C17) + Glycerol in the cytosol. isoheptadecanoyl-cardiolipin synthase (EC 2.7.8.-), encoded by ERR1022315.contigs.RAST.CDS.2460.
- ATP + Glycerol → ADP + Glycerol 3-phosphate + H+ in the cytosol. Glycerol Kinase (EC 2.7.1.30), encoded by ERR1022315.contigs.RAST.CDS.2763 or ERR1022315.contigs.RAST.CDS.1607 or ERR1022315.contigs.RAST.CDS.2963 or ERR1022315.contigs.RAST.CDS.2706.
- Dodecanoyl-ACP (n-C12:0ACP) + Glycerol 3-phosphate → 1-acyl-sn-glycerol 3-phosphate(2-) + acyl carrier protein in the cytosol. glycerol-3-phosphate acyltransferase (C12:0) (EC 2.3.1.15), encoded by ERR1022315.contigs.RAST.CDS.3134 and ERR1022315.contigs.RAST.CDS.120.
- 1-acyl-sn-glycerol 3-phosphate(2-) + Dodecanoyl-ACP (n-C12:0ACP) → acyl carrier protein + 1,2-didodecanoyl-sn-glycerol 3-phosphate in the cytosol. 1-tetradecanoyl-sn-glycerol 3-phosphate O-acyltransferase (n-C12:0) (EC 2.3.1.51), encoded by ERR1022315.contigs.RAST.CDS.2330 or ERR1022315.contigs.RAST.CDS.2233.
- CTP + H+ + 1,2-didodecanoyl-sn-glycerol 3-phosphate → CDP-1,2-didodecanoylglycerol + Diphosphate in the cytosol. CDP-diacylglycerol synthetase (n-C12:0) (EC 2.7.7.41), encoded by ERR1022315.contigs.RAST.CDS.1195.
- CDP-1,2-didodecanoylglycerol + Glycerol 3-phosphate → CMP + H+ + Phosphatidylglycerophosphate (didodecanoyl, n-C12:0) in the cytosol. Phosphatidylglycerol synthase (n-C12:0) (EC 2.7.8.5), encoded by ERR1022315.contigs.RAST.CDS.690.
- 1-acyl-sn-glycerol 3-phosphate(2-) + H2O → laurate + Glycerol 3-phosphate + H+ in the cytosol. Lysophospholipase L1 (2-acylglycerophosphotidate, n-C12:0) (EC 3.1.1.5), encoded by ERR1022315.contigs.RAST.CDS.1280.
- Glycerol 3-phosphate + Myristoyl-ACP (n-C14:0ACP) → 1-tetradecanoyl-sn-glycerol 3-phosphate + acyl carrier protein in the cytosol. glycerol-3-phosphate acyltransferase (C14:0) (EC 2.3.1.15), encoded by ERR1022315.contigs.RAST.CDS.120 and ERR1022315.contigs.RAST.CDS.3134.
- 1-tetradecanoyl-sn-glycerol 3-phosphate + Myristoyl-ACP (n-C14:0ACP) → acyl carrier protein + 1,2-ditetradecanoyl-sn-glycerol 3-phosphate in the cytosol. 1-tetradecanoyl-sn-glycerol 3-phosphate O-acyltransferase (n-C14:0) (EC 2.3.1.51), encoded by ERR1022315.contigs.RAST.CDS.2330 or ERR1022315.contigs.RAST.CDS.2233.
- 1-tetradecanoyl-sn-glycerol 3-phosphate + H2O → Glycerol 3-phosphate + H+ + tetradecanoate (n-C14:0) in the cytosol. Lysophospholipase L1 (2-acylglycerophosphotidate, n-C14:0) (EC 3.1.1.5), encoded by ERR1022315.contigs.RAST.CDS.1280.
- Glycerol 3-phosphate + cis-tetradec-7-enoyl-[acyl-carrier protein] (n-C14:1) → 1-tetradec-7-enoyl-sn-glycerol 3-phosphate + acyl carrier protein in the cytosol. glycerol-3-phosphate acyltransferase (C14:1) (EC 2.3.1.15), encoded by ERR1022315.contigs.RAST.CDS.3134 and ERR1022315.contigs.RAST.CDS.120.
- 1-tetradec-7-enoyl-sn-glycerol 3-phosphate + cis-tetradec-7-enoyl-[acyl-carrier protein] (n-C14:1) → acyl carrier protein + 1,2-ditetradec-7-enoyl-sn-glycerol 3-phosphate in the cytosol. 1-tetradec-7-enoyl-sn-glycerol 3-phosphate O-acyltransferase (n-C14:1) (EC 2.3.1.51), encoded by ERR1022315.contigs.RAST.CDS.2233 or ERR1022315.contigs.RAST.CDS.2330.
- CTP + H+ + 1,2-ditetradec-7-enoyl-sn-glycerol 3-phosphate → CDP-1,2-ditetradec-7-enoylglycerol + Diphosphate in the cytosol. CDP-diacylglycerol synthetase (n-C14:1) (EC 2.7.7.41), encoded by ERR1022315.contigs.RAST.CDS.1195.
- CDP-1,2-ditetradec-7-enoylglycerol + Glycerol 3-phosphate → CMP + H+ + Phosphatidylglycerophosphate (ditetradec-7-enoyl, n-C14:1) in the cytosol. Phosphatidylglycerol synthase (n-C14:1) (EC 2.7.8.5), encoded by ERR1022315.contigs.RAST.CDS.690.
- 1-tetradec-7-enoyl-sn-glycerol 3-phosphate + H2O → Glycerol 3-phosphate + H+ + tetradecenoate (n-C14:1) in the cytosol. Lysophospholipase L1 (2-acylglycerophosphotidate, n-C14:1) (EC 3.1.1.5), encoded by ERR1022315.contigs.RAST.CDS.1280.
- Glycerol 3-phosphate + Palmitoyl-ACP (n-C16:0ACP) → 1-hexadecanoyl-sn-glycerol 3-phosphate + acyl carrier protein in the cytosol. glycerol-3-phosphate acyltransferase (C16:0) (EC 2.3.1.15), encoded by ERR1022315.contigs.RAST.CDS.120 and ERR1022315.contigs.RAST.CDS.3134.
- 1-hexadecanoyl-sn-glycerol 3-phosphate + Palmitoyl-CoA (n-C16:0CoA) → CoA + 1,2-dihexadecanoyl-sn-glycerol 3-phosphate in the cytosol. palmitoyl-1-acylglycerol-3-phosphate O-acyltransferase (EC 2.3.1.51), encoded by ERR1022315.contigs.RAST.CDS.2330 or ERR1022315.contigs.RAST.CDS.2233.
- CTP + H+ + 1,2-dihexadecanoyl-sn-glycerol 3-phosphate → CDP-1,2-dihexadecanoylglycerol + Diphosphate in the cytosol. CDP-diacylglycerol synthetase (n-C16:0) (EC 2.7.7.41), encoded by ERR1022315.contigs.RAST.CDS.1195.
- CDP-1,2-dihexadecanoylglycerol + Glycerol 3-phosphate → CMP + H+ + Phosphatidylglycerophosphate (dihexadecanoyl, n-C16:0) in the cytosol. Phosphatidylglycerol synthase (n-C16:0) (EC 2.7.8.5), encoded by ERR1022315.contigs.RAST.CDS.690.
- 1-hexadecanoyl-sn-glycerol 3-phosphate + Palmitoyl-ACP (n-C16:0ACP) → acyl carrier protein + 1,2-dihexadecanoyl-sn-glycerol 3-phosphate in the cytosol. 1-hexadecanoyl-sn-glycerol 3-phosphate O-acyltransferase (n-C16:0) (EC 2.3.1.51), encoded by ERR1022315.contigs.RAST.CDS.2233 or ERR1022315.contigs.RAST.CDS.2330.
- 1-hexadecanoyl-sn-glycerol 3-phosphate + H2O → Glycerol 3-phosphate + H+ + Hexadecanoate (n-C16:0) in the cytosol. Lysophospholipase L1 (2-acylglycerophosphotidate, n-C16:0) (EC 3.1.1.5), encoded by ERR1022315.contigs.RAST.CDS.1280.
- Glycerol 3-phosphate + cis-hexadec-9-enoyl-[acyl-carrier protein] (n-C16:1) → 1-hexadec-9-enoyl-sn-glycerol 3-phosphate + acyl carrier protein in the cytosol. glycerol-3-phosphate acyltransferase (C16:1) (EC 2.3.1.15), encoded by ERR1022315.contigs.RAST.CDS.120 and ERR1022315.contigs.RAST.CDS.3134.
- 1-hexadec-9-enoyl-sn-glycerol 3-phosphate + cis-hexadec-9-enoyl-[acyl-carrier protein] (n-C16:1) → acyl carrier protein + 1,2-dihexadec-9-enoyl-sn-glycerol 3-phosphate in the cytosol. 1-hexadec-7-enoyl-sn-glycerol 3-phosphate O-acyltransferase (n-C16:1) (EC 2.3.1.51), encoded by ERR1022315.contigs.RAST.CDS.2233 or ERR1022315.contigs.RAST.CDS.2330.
- CTP + H+ + 1,2-dihexadec-9-enoyl-sn-glycerol 3-phosphate → CDP-1,2-dihexadec-9-enoylglycerol + Diphosphate in the cytosol. CDP-diacylglycerol synthetase (n-C16:1) (EC 2.7.7.41), encoded by ERR1022315.contigs.RAST.CDS.1195.
- CDP-1,2-dihexadec-9-enoylglycerol + Glycerol 3-phosphate → CMP + H+ + Phosphatidylglycerophosphate (dihexadec-9-enoyl, n-C16:1) in the cytosol. Phosphatidylglycerol synthase (n-C16:1) (EC 2.7.8.5), encoded by ERR1022315.contigs.RAST.CDS.690.
- 1-hexadec-9-enoyl-sn-glycerol 3-phosphate + H2O → Glycerol 3-phosphate + H+ + Hexadecenoate (n-C16:1) in the cytosol. Lysophospholipase L1 (2-acylglycerophosphotidate, n-C16:1) (EC 3.1.1.5), encoded by ERR1022315.contigs.RAST.CDS.1280.
- Glycerol 3-phosphate + Octadecanoyl-ACP (n-C18:0ACP) → 1-octadecanoyl-sn-glycerol 3-phosphate + acyl carrier protein in the cytosol. glycerol-3-phosphate acyltransferase (C18:0) (EC 2.3.1.15), encoded by ERR1022315.contigs.RAST.CDS.3134 and ERR1022315.contigs.RAST.CDS.120.
- 1-octadecanoyl-sn-glycerol 3-phosphate + Octadecanoyl-ACP (n-C18:0ACP) → acyl carrier protein + 1,2-dioctadecanoyl-sn-glycerol 3-phosphate in the cytosol. 1-octadecanoyl-sn-glycerol 3-phosphate O-acyltransferase (n-C18:0) (EC 2.3.1.51), encoded by ERR1022315.contigs.RAST.CDS.2330 or ERR1022315.contigs.RAST.CDS.2233.
- 1-octadecanoyl-sn-glycerol 3-phosphate + H2O → Glycerol 3-phosphate + H+ + octadecanoate (n-C18:0) in the cytosol. Lysophospholipase L1 (2-acylglycerophosphotidate, n-C18:0) (EC 3.1.1.5), encoded by ERR1022315.contigs.RAST.CDS.1280.
- Glycerol 3-phosphate + cis-octadec-11-enoyl-[acyl-carrier protein] (n-C18:1) → 1-octadec-11-enoyl-sn-glycerol 3-phosphate + acyl carrier protein in the cytosol. glycerol-3-phosphate acyltransferase (C18:1) (EC 2.3.1.15), encoded by ERR1022315.contigs.RAST.CDS.120 and ERR1022315.contigs.RAST.CDS.3134.
- 1-octadec-11-enoyl-sn-glycerol 3-phosphate + cis-octadec-11-enoyl-[acyl-carrier protein] (n-C18:1) → acyl carrier protein + 1,2-dioctadec-11-enoyl-sn-glycerol 3-phosphate in the cytosol. 1-octadec-7-enoyl-sn-glycerol 3-phosphate O-acyltransferase (n-C18:1) (EC 2.3.1.51), encoded by ERR1022315.contigs.RAST.CDS.2330 or ERR1022315.contigs.RAST.CDS.2233.
- CTP + H+ + 1,2-dioctadec-11-enoyl-sn-glycerol 3-phosphate → CDP-1,2-dioctadec-11-enoylglycerol + Diphosphate in the cytosol. CDP-diacylglycerol synthetase (n-C18:1) (EC 2.7.7.41), encoded by ERR1022315.contigs.RAST.CDS.1195.
- CDP-1,2-dioctadec-11-enoylglycerol + Glycerol 3-phosphate → CMP + H+ + Phosphatidylglycerophosphate (dioctadec-11-enoyl, n-C18:1) in the cytosol. Phosphatidylglycerol synthase (n-C18:1) (EC 2.7.8.5), encoded by ERR1022315.contigs.RAST.CDS.690.
- 1-octadec-11-enoyl-sn-glycerol 3-phosphate + H2O → Glycerol 3-phosphate + H+ + octadecenoate (n-C18:1) in the cytosol. Lysophospholipase L1 (2-acylglycerophosphotidate, n-C18:1) (EC 3.1.1.5), encoded by ERR1022315.contigs.RAST.CDS.1280.
- fa4coa,Anteiso-C15:0 CoA Anteisopentadecanoyl-CoA + Glycerol 3-phosphate + H+ → 1-anteisopentadecanoyl-sn-glycerol 3-phosphate (12-methyl-tetradecanoyl, anteiso-C15) + CoA in the cytosol. anteisopentadecanoyl-glycerol-3-phosphate O-acyltransferase (EC 2.3.1.15), encoded by ERR1022315.contigs.RAST.CDS.3134 and ERR1022315.contigs.RAST.CDS.120.
- 1-anteisopentadecanoyl-sn-glycerol 3-phosphate (12-methyl-tetradecanoyl, anteiso-C15) + fa4coa,Anteiso-C15:0 CoA Anteisopentadecanoyl-CoA → CoA + H+ + 1,2-dianteisopentadecanoyl-sn-glycerol 3-phosphate (12-methyl-tetradecanoyl, anteiso-C15) in the cytosol. anteisopentadecanoyl-1-acylglycerol-3-phosphate O-acyltransferase (EC 2.3.1.51), encoded by ERR1022315.contigs.RAST.CDS.2233 or ERR1022315.contigs.RAST.CDS.2330.
- CTP + H+ + 1,2-dianteisopentadecanoyl-sn-glycerol 3-phosphate (12-methyl-tetradecanoyl, anteiso-C15) → CDP-1,2-dianteisopentadecanoylglycerol (12-methyl-tetradecanoyl, anteiso-C15) + Diphosphate in the cytosol. anteisopentadecanoyl-phosphatidate cytidylyltransferase (EC 2.7.7.41), encoded by ERR1022315.contigs.RAST.CDS.1195.
- CDP-1,2-dianteisopentadecanoylglycerol (12-methyl-tetradecanoyl, anteiso-C15) + Glycerol 3-phosphate → CMP + H+ + Phosphatidylglycerophosphate (12-methyl-tetradecanoyl, anteiso-C15) in the cytosol. anteisopentadecanoyl-CDPdiacylglycerolsn-glycerol-3-phosphate 3-phosphatidyltransferase (EC 2.7.8.5), encoded by ERR1022315.contigs.RAST.CDS.690.
- fa12coa,Anteiso-C17:0 CoA Anteisoheptadecanoyl-CoA + Glycerol 3-phosphate → 1-anteisoheptadecanoyl-sn-glycerol 3-phosphate (14-methyl-hexadecanoyl, anteiso-C17) + CoA in the cytosol. anteisoheptadecanoyl-glycerol-3-phosphate O-acyltransferase (EC 2.3.1.15), encoded by ERR1022315.contigs.RAST.CDS.3134 and ERR1022315.contigs.RAST.CDS.120.
- 1-anteisoheptadecanoyl-sn-glycerol 3-phosphate (14-methyl-hexadecanoyl, anteiso-C17) + fa12coa,Anteiso-C17:0 CoA Anteisoheptadecanoyl-CoA → CoA + 1,2-dianteisoheptadecanoyl-sn-glycerol 3-phosphate (14-methyl-hexadecanoyl, anteiso-C17) in the cytosol. anteisoheptadecanoyl-1-acylglycerol-3-phosphate O-acyltransferase (EC 2.3.1.51), encoded by ERR1022315.contigs.RAST.CDS.2330 or ERR1022315.contigs.RAST.CDS.2233.
- CTP + H+ + 1,2-dianteisoheptadecanoyl-sn-glycerol 3-phosphate (14-methyl-hexadecanoyl, anteiso-C17) → CDP-1,2-dianteisoheptadecanoylglycerol (14-methyl-hexadecanoyl, anteiso-C17) + Diphosphate in the cytosol. anteisoheptadecanoyl-phosphatidate cytidylyltransferase (EC 2.7.7.41), encoded by ERR1022315.contigs.RAST.CDS.1195.
- CDP-1,2-dianteisoheptadecanoylglycerol (14-methyl-hexadecanoyl, anteiso-C17) + Glycerol 3-phosphate → CMP + H+ + Phosphatidylglycerophosphate (14-methyl-hexadecanoyl, anteiso-C17) in the cytosol. anteisoheptadecanoyl-CDPdiacylglycerolsn-glycerol-3-phosphate 3-phosphatidyltransferase (EC 2.7.8.5), encoded by ERR1022315.contigs.RAST.CDS.690.
- H2O + Phosphatidylglycerophosphate (14-methyl-hexadecanoyl, anteiso-C17) → Phosphatidylglycerol (14-methyl-hexadecanoyl, anteiso-C17) + phosphate in the cytosol. anteisoheptadecanoyl-Phosphatidylglycerophosphate phosphohydrolase (EC 3.1.3.27), no gene assigned.
- CDP-1,2-dianteisoheptadecanoylglycerol (14-methyl-hexadecanoyl, anteiso-C17) + L-serine → CMP + H+ + Phosphatidylserine (14-methyl-hexadecanoyl, anteiso-C17) in the cytosol. anteisoheptadecanoyl-CDPdiacylglycerol-serine O-phosphatidyltransferase (EC 2.7.8.8), no gene assigned.
- H+ + Phosphatidylserine (14-methyl-hexadecanoyl, anteiso-C17) → CO2 + Phosphatidylethanolamine (14-methyl-hexadecanoyl, anteiso-C17) in the cytosol. anteisoheptadecanoyl-phosphatidylserine decarboxylase (EC 4.1.1.65), no gene assigned.
- Glycerol 3-phosphate + H+ + fa1coa,Iso-C14:0 CoA Isotetradecanoyl-CoA → 1-isotetradecanoyl-sn-glycerol 3-phosphate (12-methyl-tridecanoyl, iso-C14) + CoA in the cytosol. isotetradecanoyl-glycerol-3-phosphate O-acyltransferase (EC 2.3.1.15), encoded by ERR1022315.contigs.RAST.CDS.120 and ERR1022315.contigs.RAST.CDS.3134.
- 1-isotetradecanoyl-sn-glycerol 3-phosphate (12-methyl-tridecanoyl, iso-C14) + fa1coa,Iso-C14:0 CoA Isotetradecanoyl-CoA → CoA + H+ + 1,2-diisotetradecanoyl-sn-glycerol 3-phosphate (12-methyl-tridecanoyl, iso-C14) in the cytosol. isotetradecanoyl-1-acylglycerol-3-phosphate O-acyltransferase (EC 2.3.1.51), encoded by ERR1022315.contigs.RAST.CDS.2233 or ERR1022315.contigs.RAST.CDS.2330.
- CTP + H+ + 1,2-diisotetradecanoyl-sn-glycerol 3-phosphate (12-methyl-tridecanoyl, iso-C14) → CDP-1,2-diisotetradecanoylglycerol (12-methyl-tridecanoyl, iso-C14) + Diphosphate in the cytosol. isotetradecanoyl-phosphatidate cytidylyltransferase (EC 2.7.7.41), encoded by ERR1022315.contigs.RAST.CDS.1195.
- CDP-1,2-diisotetradecanoylglycerol (12-methyl-tridecanoyl, iso-C14) + Glycerol 3-phosphate → CMP + H+ + Phosphatidylglycerophosphate (12-methyltridecanoyl, iso-C14) in the cytosol. isotetradecanoyl-CDPdiacylglycerolsn-glycerol-3-phosphate 3-phosphatidyltransferase (EC 2.7.8.5), encoded by ERR1022315.contigs.RAST.CDS.690.
- Glycerol 3-phosphate + H+ + fa3coa,Iso-C15:0 CoA Isopentadecanoyl-CoA → 1-isopentadecanoyl-sn-glycerol 3-phosphate (13-methyl-tetradecanoyl, iso-C15) + CoA in the cytosol. isopentadecanoyl-glycerol-3-phosphate O-acyltransferase (EC 2.3.1.15), encoded by ERR1022315.contigs.RAST.CDS.3134 and ERR1022315.contigs.RAST.CDS.120.
- 1-isopentadecanoyl-sn-glycerol 3-phosphate (13-methyl-tetradecanoyl, iso-C15) + fa3coa,Iso-C15:0 CoA Isopentadecanoyl-CoA → CoA + H+ + 1,2-diisopentadecanoyl-sn-glycerol 3-phosphate (13-methyl-tetradecanoyl, iso-C15) in the cytosol. isopentadecanoyl-1-acylglycerol-3-phosphate O-acyltransferase (EC 2.3.1.51), encoded by ERR1022315.contigs.RAST.CDS.2330 or ERR1022315.contigs.RAST.CDS.2233.
- CTP + H+ + 1,2-diisopentadecanoyl-sn-glycerol 3-phosphate (13-methyl-tetradecanoyl, iso-C15) → CDP-1,2-diisopentadecanoylglycerol (13-methyl-tetradecanoyl, iso-C15) + Diphosphate in the cytosol. isopentadecanoyl-phosphatidate cytidylyltransferase (EC 2.7.7.41), encoded by ERR1022315.contigs.RAST.CDS.1195.
- CDP-1,2-diisopentadecanoylglycerol (13-methyl-tetradecanoyl, iso-C15) + Glycerol 3-phosphate → CMP + H+ + Phosphatidylglycerophosphate (13-methyltetradecanoyl, iso-C15) in the cytosol. isopentadecanoyl-CDPdiacylglycerolsn-glycerol-3-phosphate 3-phosphatidyltransferase (EC 2.7.8.5), encoded by ERR1022315.contigs.RAST.CDS.690.
- Glycerol 3-phosphate + H+ + fa6coa,Iso-C16:0 CoA Isohexadecanoyl-CoA → 1-isohexadecanoyl-sn-glycerol 3-phosphate (14-methyl-pentadecanoyl, iso-C16) + CoA in the cytosol. isohexadecanoyl-glycerol-3-phosphate O-acyltransferase (EC 2.3.1.15), encoded by ERR1022315.contigs.RAST.CDS.3134 and ERR1022315.contigs.RAST.CDS.120.
- 1-isohexadecanoyl-sn-glycerol 3-phosphate (14-methyl-pentadecanoyl, iso-C16) + fa6coa,Iso-C16:0 CoA Isohexadecanoyl-CoA → CoA + H+ + 1,2-diisohexadecanoyl-sn-glycerol 3-phosphate (14-methyl-pentadecanoyl, iso-C16) in the cytosol. isohexadecanoyl-1-acylglycerol-3-phosphate O-acyltransferase (EC 2.3.1.51), encoded by ERR1022315.contigs.RAST.CDS.2233 or ERR1022315.contigs.RAST.CDS.2330.
- CTP + H+ + 1,2-diisohexadecanoyl-sn-glycerol 3-phosphate (14-methyl-pentadecanoyl, iso-C16) → CDP-1,2-diisohexadecanoylglycerol (14-methyl-pentadecanoyl, iso-C16) + Diphosphate in the cytosol. isohexadecanoyl-phosphatidate cytidylyltransferase (EC 2.7.7.41), encoded by ERR1022315.contigs.RAST.CDS.1195.
- CDP-1,2-diisohexadecanoylglycerol (14-methyl-pentadecanoyl, iso-C16) + Glycerol 3-phosphate → CMP + H+ + Phosphatidylglycerophosphate (14-methylpentadecanoyl, iso-C16) in the cytosol. isohexadecanoyl-CDPdiacylglycerolsn-glycerol-3-phosphate 3-phosphatidyltransferase (EC 2.7.8.5), encoded by ERR1022315.contigs.RAST.CDS.690.
- Glycerol 3-phosphate + fa11coa, Iso-C17:0 CoA Isoheptadecanoyl-CoA → 1-isoheptadecanoyl-sn-glycerol 3-phosphate (15-methyl-hexadecanoyl, iso-C17) + CoA in the cytosol. isoheptadecanoyl-glycerol-3-phosphate O-acyltransferase (EC 2.3.1.15), encoded by ERR1022315.contigs.RAST.CDS.120 and ERR1022315.contigs.RAST.CDS.3134.
- 1-isoheptadecanoyl-sn-glycerol 3-phosphate (15-methyl-hexadecanoyl, iso-C17) + fa11coa, Iso-C17:0 CoA Isoheptadecanoyl-CoA → CoA + 1,2-diisoheptadecanoyl-sn-glycerol 3-phosphate (15-methyl-hexadecanoyl, iso-C17) in the cytosol. isoheptadecanoyl-1-acylglycerol-3-phosphate O-acyltransferase (EC 2.3.1.51), encoded by ERR1022315.contigs.RAST.CDS.2233 or ERR1022315.contigs.RAST.CDS.2330.
- CTP + H+ + 1,2-diisoheptadecanoyl-sn-glycerol 3-phosphate (15-methyl-hexadecanoyl, iso-C17) → CDP-1,2-diisoheptadecanoylglycerol (15-methyl-hexadecanoyl, iso-C17) + Diphosphate in the cytosol. isoheptadecanoyl-phosphatidate cytidylyltransferase (EC 2.7.7.41), encoded by ERR1022315.contigs.RAST.CDS.1195.
- CDP-1,2-diisoheptadecanoylglycerol (15-methyl-hexadecanoyl, iso-C17) + Glycerol 3-phosphate → CMP + H+ + Phosphatidylglycerophosphate (15-methyl-hexadecanoyl, iso-C17) in the cytosol. isoheptadecanoyl-CDPdiacylglycerolsn-glycerol-3-phosphate 3-phosphatidyltransferase (EC 2.7.8.5), encoded by ERR1022315.contigs.RAST.CDS.690.
- H2O + Phosphatidylglycerophosphate (15-methyl-hexadecanoyl, iso-C17) → Phosphatidylglycerol (15-methyl-hexadecanoyl, iso-C17) + phosphate in the cytosol. isoheptadecanoyl-Phosphatidylglycerophosphate phosphohydrolase (EC 3.1.3.27), no gene assigned.
- CDP-1,2-diisoheptadecanoylglycerol (15-methyl-hexadecanoyl, iso-C17) + L-serine → CMP + H+ + Phosphatidylserine (15-methyl-hexadecanoyl, iso-C17) in the cytosol. isoheptadecanoyl-CDPdiacylglycerol-serine O-phosphatidyltransferase (EC 2.7.8.8), no gene assigned.
- H+ + Phosphatidylserine (15-methyl-hexadecanoyl, iso-C17) → CO2 + Phosphatidylethanolamine (15-methyl-hexadecanoyl, iso-C17) in the cytosol. isoheptadecanoyl-phosphatidylserine decarboxylase (EC 4.1.1.65), no gene assigned.
- CTP + Glycerol 3-phosphate + H+ → CDPglycerol + Diphosphate in the cytosol. glycerol-3-phosphate cytidylyltransferase (EC 2.7.7.39), encoded by ERR1022315.contigs.RAST.CDS.337.
- Glycerol 3-phosphate + NAD+ ⇌ Dihydroxyacetone phosphate + H+ + NADH in the cytosol. Glycerol-3-Phosphate Dehydrogenase (NAD) (EC 1.1.1.94), encoded by ERR1022315.contigs.RAST.CDS.119.
- Glycerol 3-phosphate + NADP+ → Dihydroxyacetone phosphate + H+ + NADPH in the cytosol. glycerol-3-phosphate dehydrogenase (NADP) (EC 1.1.1.94), encoded by ERR1022315.contigs.RAST.CDS.119.
- CDP-1,2-dioctadecanoylglycerol + L-serine → CMP + H+ + phosphatidylserine (dioctadecanoyl, n-C18:0) in the cytosol. Phosphatidylserine syntase (n-C18:0) (EC 2.7.8.8), no gene assigned.
- H+ + phosphatidylserine (dioctadecanoyl, n-C18:0) → CO2 + phosphatidylethanolamine (dioctadecanoyl, n-C18:0) in the cytosol. Phosphatidylserine decarboxylase (n-C18:0) (EC 4.1.1.65), no gene assigned.
- ATP + glycerone → ADP + Dihydroxyacetone phosphate + H+ in the cytosol. dihydroxyacetone kinase (EC 2.7.1.29), encoded by ERR1022315.contigs.RAST.CDS.3534 or ERR1022315.contigs.RAST.CDS.150.
- 1-Acyl-sn-glycero-3-phosphoethanolamine (n-C12:0) + H2O → laurate + sn-Glycero-3-phosphoethanolamine + H+ in the cytosol. Lysophospholipase L1 (2-acylglycerophosphoethanolamine, n-C12:0) (EC 3.1.1.5), encoded by ERR1022315.contigs.RAST.CDS.1280.
- 1-Acyl-sn-glycero-3-phosphoethanolamine (n-C14:0) + H2O → sn-Glycero-3-phosphoethanolamine + H+ + tetradecanoate (n-C14:0) in the cytosol. Lysophospholipase L1 (2-acylglycerophosphoethanolamine, n-C14:0) (EC 3.1.1.5), encoded by ERR1022315.contigs.RAST.CDS.1280.
- 1-Acyl-sn-glycero-3-phosphoethanolamine (n-C14:1) + H2O → sn-Glycero-3-phosphoethanolamine + H+ + tetradecenoate (n-C14:1) in the cytosol. Lysophospholipase L1 (2-acylglycerophosphoethanolamine, n-C14:1) (EC 3.1.1.5), encoded by ERR1022315.contigs.RAST.CDS.1280.
- 1-Acyl-sn-glycero-3-phosphoethanolamine (n-C16:0) + H2O → sn-Glycero-3-phosphoethanolamine + H+ + Hexadecanoate (n-C16:0) in the cytosol. Lysophospholipase L1 (2-acylglycerophosphoethanolamine, n-C16:0) (EC 3.1.1.5), encoded by ERR1022315.contigs.RAST.CDS.1280.
- 1-Acyl-sn-glycero-3-phosphoethanolamine (n-C16:1) + H2O → sn-Glycero-3-phosphoethanolamine + H+ + Hexadecenoate (n-C16:1) in the cytosol. Lysophospholipase L1 (2-acylglycerophosphoethanolamine, n-C16:1) (EC 3.1.1.5), encoded by ERR1022315.contigs.RAST.CDS.1280.
- 1-Acyl-sn-glycero-3-phosphoethanolamine (n-C18:0) + H2O → sn-Glycero-3-phosphoethanolamine + H+ + octadecanoate (n-C18:0) in the cytosol. Lysophospholipase L1 (2-acylglycerophosphoethanolamine, n-C18:0) (EC 3.1.1.5), encoded by ERR1022315.contigs.RAST.CDS.1280.
- 1-Acyl-sn-glycero-3-phosphoethanolamine (n-C18:1) + H2O → sn-Glycero-3-phosphoethanolamine + H+ + octadecenoate (n-C18:1) in the cytosol. Lysophospholipase L1 (2-acylglycerophosphoethanolamine, n-C18:1) (EC 3.1.1.5), encoded by ERR1022315.contigs.RAST.CDS.1280.
- 1-Acyl-sn-glycero-3-phosphoglycerol (n-C12:0) + H2O → laurate + Glycerophosphoglycerol + H+ in the cytosol. Lysophospholipase L1 (2-acylglycerophosphoglycerol, n-C12:0) (EC 3.1.1.5), encoded by ERR1022315.contigs.RAST.CDS.1280.
- 1-Acyl-sn-glycero-3-phosphoglycerol (n-C14:0) + H2O → Glycerophosphoglycerol + H+ + tetradecanoate (n-C14:0) in the cytosol. Lysophospholipase L1 (2-acylglycerophosphoglycerol, n-C14:0) (EC 3.1.1.5), encoded by ERR1022315.contigs.RAST.CDS.1280.
- 1-Acyl-sn-glycero-3-phosphoglycerol (n-C14:1) + H2O → Glycerophosphoglycerol + H+ + tetradecenoate (n-C14:1) in the cytosol. Lysophospholipase L1 (2-acylglycerophosphoglycerol, n-C14:1) (EC 3.1.1.5), encoded by ERR1022315.contigs.RAST.CDS.1280.
- 1-Acyl-sn-glycero-3-phosphoglycerol (n-C16:0) + H2O → Glycerophosphoglycerol + H+ + Hexadecanoate (n-C16:0) in the cytosol. Lysophospholipase L1 (2-acylglycerophosphoglycerol, n-C16:0) (EC 3.1.1.5), encoded by ERR1022315.contigs.RAST.CDS.1280.
- 1-Acyl-sn-glycero-3-phosphoglycerol (n-C16:1) + H2O → Glycerophosphoglycerol + H+ + Hexadecenoate (n-C16:1) in the cytosol. Lysophospholipase L1 (2-acylglycerophosphoglycerol, n-C16:1) (EC 3.1.1.5), encoded by ERR1022315.contigs.RAST.CDS.1280.
- 1-Acyl-sn-glycero-3-phosphoglycerol (n-C18:0) + H2O → Glycerophosphoglycerol + H+ + octadecanoate (n-C18:0) in the cytosol. Lysophospholipase L1 (2-acylglycerophosphoglycerol, n-C18:0) (EC 3.1.1.5), encoded by ERR1022315.contigs.RAST.CDS.1280.
- 1-Acyl-sn-glycero-3-phosphoglycerol (n-C18:1) + H2O → Glycerophosphoglycerol + H+ + octadecenoate (n-C18:1) in the cytosol. Lysophospholipase L1 (2-acylglycerophosphoglycerol, n-C18:1) (EC 3.1.1.5), encoded by ERR1022315.contigs.RAST.CDS.1280.
- 2-dodecanoyl-sn-glycerol 3-phosphate + H2O → laurate + Glycerol 3-phosphate + 2 H+ in the cytosol. Lysophospholipase L2 (2-acylglycerophosphotidate, n-C12:0) (EC 3.1.1.5), encoded by ERR1022315.contigs.RAST.CDS.1280.
- 2-tetradecanoyl-sn-glycerol 3-phosphate + H2O → Glycerol 3-phosphate + 2 H+ + tetradecanoate (n-C14:0) in the cytosol. Lysophospholipase L2 (2-acylglycerophosphotidate, n-C14:0) (EC 3.1.1.5), encoded by ERR1022315.contigs.RAST.CDS.1280.
- 2-tetradec-7-enoyl-sn-glycerol 3-phosphate + H2O → Glycerol 3-phosphate + 2 H+ + tetradecenoate (n-C14:1) in the cytosol. Lysophospholipase L2 (2-acylglycerophosphotidate, n-C14:1) (EC 3.1.1.5), encoded by ERR1022315.contigs.RAST.CDS.1280.
- 2-hexadecanoyl-sn-glycerol 3-phosphate + H2O → Glycerol 3-phosphate + 2 H+ + Hexadecanoate (n-C16:0) in the cytosol. Lysophospholipase L2 (2-acylglycerophosphotidate, n-C16:0) (EC 3.1.1.5), encoded by ERR1022315.contigs.RAST.CDS.1280.
- 2-hexadec-9-enoyl-sn-glycerol 3-phosphate + H2O → Glycerol 3-phosphate + 2 H+ + Hexadecenoate (n-C16:1) in the cytosol. Lysophospholipase L2 (2-acylglycerophosphotidate, n-C16:1) (EC 3.1.1.5), encoded by ERR1022315.contigs.RAST.CDS.1280.
- 2-octadecanoyl-sn-glycerol 3-phosphate + H2O → Glycerol 3-phosphate + 2 H+ + octadecanoate (n-C18:0) in the cytosol. Lysophospholipase L2 (2-acylglycerophosphotidate, n-C18:0) (EC 3.1.1.5), encoded by ERR1022315.contigs.RAST.CDS.1280.
- 2-octadec-11-enoyl-sn-glycerol 3-phosphate + H2O → Glycerol 3-phosphate + 2 H+ + octadecenoate (n-C18:1) in the cytosol. Lysophospholipase L2 (2-acylglycerophosphotidate, n-C18:1) (EC 3.1.1.5), encoded by ERR1022315.contigs.RAST.CDS.1280.
- 2-Acyl-sn-glycero-3-phosphoethanolamine (n-C12:0) + H2O → laurate + sn-Glycero-3-phosphoethanolamine + H+ in the cytosol. Lysophospholipase L2 (2-acylglycerophosphoethanolamine, n-C12:0) (EC 3.1.1.5), encoded by ERR1022315.contigs.RAST.CDS.1280.
- 2-Acyl-sn-glycero-3-phosphoethanolamine (n-C14:0) + H2O → sn-Glycero-3-phosphoethanolamine + H+ + tetradecanoate (n-C14:0) in the cytosol. Lysophospholipase L2 (2-acylglycerophosphoethanolamine, n-C14:0) (EC 3.1.1.5), encoded by ERR1022315.contigs.RAST.CDS.1280.
- 2-Acyl-sn-glycero-3-phosphoethanolamine (n-C14:1) + H2O → sn-Glycero-3-phosphoethanolamine + H+ + tetradecenoate (n-C14:1) in the cytosol. Lysophospholipase L2 (2-acylglycerophosphoethanolamine, n-C14:1) (EC 3.1.1.5), encoded by ERR1022315.contigs.RAST.CDS.1280.
- 2-Acyl-sn-glycero-3-phosphoethanolamine (n-C16:0) + H2O → sn-Glycero-3-phosphoethanolamine + H+ + Hexadecanoate (n-C16:0) in the cytosol. Lysophospholipase L2 (2-acylglycerophosphoethanolamine, n-C16:0) (EC 3.1.1.5), encoded by ERR1022315.contigs.RAST.CDS.1280.
- 2-Acyl-sn-glycero-3-phosphoethanolamine (n-C16:1) + H2O → sn-Glycero-3-phosphoethanolamine + H+ + Hexadecenoate (n-C16:1) in the cytosol. Lysophospholipase L2 (2-acylglycerophosphoethanolamine, n-C16:1) (EC 3.1.1.5), encoded by ERR1022315.contigs.RAST.CDS.1280.
- 2-Acyl-sn-glycero-3-phosphoethanolamine (n-C18:0) + H2O → sn-Glycero-3-phosphoethanolamine + H+ + octadecanoate (n-C18:0) in the cytosol. Lysophospholipase L2 (2-acylglycerophosphoethanolamine, n-C18:0) (EC 3.1.1.5), encoded by ERR1022315.contigs.RAST.CDS.1280.
- 2-Acyl-sn-glycero-3-phosphoethanolamine (n-C18:1) + H2O → sn-Glycero-3-phosphoethanolamine + H+ + octadecenoate (n-C18:1) in the cytosol. Lysophospholipase L2 (2-acylglycerophosphoethanolamine, n-C18:1) (EC 3.1.1.5), encoded by ERR1022315.contigs.RAST.CDS.1280.
- 2-Acyl-sn-glycero-3-phosphoglycerol (n-C12:0) + H2O → laurate + Glycerophosphoglycerol + H+ in the cytosol. Lysophospholipase L2 (2-acylglycerophosphoglycerol, n-C12:0) (EC 3.1.1.5), encoded by ERR1022315.contigs.RAST.CDS.1280.
- 2-Acyl-sn-glycero-3-phosphoglycerol (n-C14:0) + H2O → Glycerophosphoglycerol + H+ + tetradecanoate (n-C14:0) in the cytosol. Lysophospholipase L2 (2-acylglycerophosphoglycerol, n-C14:0) (EC 3.1.1.5), encoded by ERR1022315.contigs.RAST.CDS.1280.
- 2-Acyl-sn-glycero-3-phosphoglycerol (n-C14:1) + H2O → Glycerophosphoglycerol + H+ + tetradecenoate (n-C14:1) in the cytosol. Lysophospholipase L2 (2-acylglycerophosphoglycerol, n-C14:1) (EC 3.1.1.5), encoded by ERR1022315.contigs.RAST.CDS.1280.
- 2-Acyl-sn-glycero-3-phosphoglycerol (n-C16:0) + H2O → Glycerophosphoglycerol + H+ + Hexadecanoate (n-C16:0) in the cytosol. Lysophospholipase L2 (2-acylglycerophosphoglycerol, n-C16:0) (EC 3.1.1.5), encoded by ERR1022315.contigs.RAST.CDS.1280.
- 2-Acyl-sn-glycero-3-phosphoglycerol (n-C16:1) + H2O → Glycerophosphoglycerol + H+ + Hexadecenoate (n-C16:1) in the cytosol. Lysophospholipase L2 (2-acylglycerophosphoglycerol, n-C16:1) (EC 3.1.1.5), encoded by ERR1022315.contigs.RAST.CDS.1280.
- 2-Acyl-sn-glycero-3-phosphoglycerol (n-C18:0) + H2O → Glycerophosphoglycerol + H+ + octadecanoate (n-C18:0) in the cytosol. Lysophospholipase L2 (2-acylglycerophosphoglycerol, n-C18:0) (EC 3.1.1.5), encoded by ERR1022315.contigs.RAST.CDS.1280.
- 2-Acyl-sn-glycero-3-phosphoglycerol (n-C18:1) + H2O → Glycerophosphoglycerol + H+ + octadecenoate (n-C18:1) in the cytosol. Lysophospholipase L2 (2-acylglycerophosphoglycerol, n-C18:1) (EC 3.1.1.5), encoded by ERR1022315.contigs.RAST.CDS.1280.